Lipid IV(A) biosynthesis in Acinetobacter celticus

Class: Glycolipid biosynthesis. Proteins placed by automatic annotation (unreviewed entries).

Sub-pathway: lipid IV(A) from (3R)-3-hydroxytetradecanoyl-[acyl-carrier-protein] and UDP-N-acetyl-alpha-D-glucosamine
Step 1 of 6: acyl-[acyl-carrier-protein]--UDP-N-acetylglucosamine O-acyltransferase (EC 2.3.1.129). Genes: lpxA (BBP83_09025, A0A1C3CVC9)
  a (3R)-hydroxyacyl-[ACP] + UDP-N-acetyl-alpha-D-glucosamine = a UDP-3-O-[(3R)-3-hydroxyacyl]-N-acetyl-alpha-D-glucosamine + holo-[ACP] [RHEA:67812]
Step 2 of 6: UDP-3-O-acyl-N-acetylglucosamine deacetylase (EC 3.5.1.108). Genes: lpxC (BBP83_02760, A0A1C3D1A5)
  a UDP-3-O-[(3R)-3-hydroxyacyl]-N-acetyl-alpha-D-glucosamine + H2O = a UDP-3-O-[(3R)-3-hydroxyacyl]-alpha-D-glucosamine + acetate [RHEA:67816]
Step 4 of 6: UDP-2,3-diacylglucosamine diphosphatase (EC 3.6.1.54). Genes: lpxH (BBP83_12780, A0A1C3CTI5)
  UDP-2-N,3-O-bis[(3R)-3-hydroxytetradecanoyl]-alpha-D-glucosamine + H2O = 2-N,3-O-bis[(3R)-3-hydroxytetradecanoyl]-alpha-D-glucosaminyl 1-phosphate + UMP + 2 H(+) [RHEA:25213]
Step 6 of 6: tetraacyldisaccharide 4'-kinase (EC 2.7.1.130). Genes: lpxK (BBP83_10060, A0A1C3CW08)
  a lipid A disaccharide + ATP = a lipid IVA + ADP + H(+) [RHEA:67840]
